Glyoxylate cycle in Pedococcus badiiscoriae

Class: Carbohydrate metabolism. Proteins placed by automatic annotation (unreviewed entries).

Sub-pathway: (S)-malate from isocitrate
Step 2 of 2: malate synthase (EC 2.3.3.9). Genes: BJ986_001100 (A0A852WBV7)
  glyoxylate + acetyl-CoA + H2O = (S)-malate + CoA + H(+) [RHEA:18181]
